Organism: Mucor circinelloides 1006PhL. Proteins placed by automatic annotation (unreviewed entries).

Sub-pathway: (S)-malate from isocitrate
Step 2 of 2: malate synthase (EC 2.3.3.9). Genes: HMPREF1544_09314 (S2J2R5), HMPREF1544_00971 (S2JP68)
  glyoxylate + acetyl-CoA + H2O = (S)-malate + CoA + H(+) [RHEA:18181]

Pathway: glyoxylate cycle (carbohydrate metabolism) in Mucor circinelloides 1006PhL.
